Protein biosynthesis > ribosome biogenesis > large ribosomal subunit (LSU) > LSU processome > pre-60S ribosomal subunit nuclear assembly
Aquilegia oxysepala, MapMan bin assignment (PLAZA 5.0)

Identifier: 17.1.2.2.1
Parent bin: Protein biosynthesis > ribosome biogenesis > large ribosomal subunit (LSU) > LSU processome
Child terms with annotated genes: Protein biosynthesis > ribosome biogenesis > large ribosomal subunit (LSU) > LSU processome > pre-60S ribosomal subunit nuclear assembly > assembly factor (SSF1) (2); Protein biosynthesis > ribosome biogenesis > large ribosomal subunit (LSU) > LSU processome > pre-60S ribosomal subunit nuclear assembly > PES-BOP1-WDR12 (PeBoW) complex (3); Protein biosynthesis > ribosome biogenesis > large ribosomal subunit (LSU) > LSU processome > pre-60S ribosomal subunit nuclear assembly > ARPF2-ARRS1 assembly complex (3); Protein biosynthesis > ribosome biogenesis > large ribosomal subunit (LSU) > LSU processome > pre-60S ribosomal subunit nuclear assembly > assembly factor (NLE) (1); Protein biosynthesis > ribosome biogenesis > large ribosomal subunit (LSU) > LSU processome > pre-60S ribosomal subunit nuclear assembly > assembly factor (RID3) (4); Protein biosynthesis > ribosome biogenesis > large ribosomal subunit (LSU) > LSU processome > pre-60S ribosomal subunit nuclear assembly > regulatory GTPase (NOG1) (2); Protein biosynthesis > ribosome biogenesis > large ribosomal subunit (LSU) > LSU processome > pre-60S ribosomal subunit nuclear assembly > regulatory GTPase (NUG2) (1); Protein biosynthesis > ribosome biogenesis > large ribosomal subunit (LSU) > LSU processome > pre-60S ribosomal subunit nuclear assembly > assembly factor (NOP4) (2); Protein biosynthesis > ribosome biogenesis > large ribosomal subunit (LSU) > LSU processome > pre-60S ribosomal subunit nuclear assembly > assembly factor (NSA1) (2); Protein biosynthesis > ribosome biogenesis > large ribosomal subunit (LSU) > LSU processome > pre-60S ribosomal subunit nuclear assembly > assembly factor (RPF1) (3); Protein biosynthesis > ribosome biogenesis > large ribosomal subunit (LSU) > LSU processome > pre-60S ribosomal subunit nuclear assembly > assembly factor (EBP2) (1); Protein biosynthesis > ribosome biogenesis > large ribosomal subunit (LSU) > LSU processome > pre-60S ribosomal subunit nuclear assembly > assembly factor (NOP16) (1); Protein biosynthesis > ribosome biogenesis > large ribosomal subunit (LSU) > LSU processome > pre-60S ribosomal subunit nuclear assembly > assembly factor (NOP15) (1); Protein biosynthesis > ribosome biogenesis > large ribosomal subunit (LSU) > LSU processome > pre-60S ribosomal subunit nuclear assembly > assembly factor (SMO4) (1); Protein biosynthesis > ribosome biogenesis > large ribosomal subunit (LSU) > LSU processome > pre-60S ribosomal subunit nuclear assembly > regulatory GTPase (NUG1/NSN1) (1)

Protein biosynthesis > ribosome biogenesis > large ribosomal subunit (LSU) > LSU processome > pre-60S ribosomal subunit nuclear assembly > assembly factor (SSF1) (2):
Aqoxy2G02947, Aqoxy311s002

Protein biosynthesis > ribosome biogenesis > large ribosomal subunit (LSU) > LSU processome > pre-60S ribosomal subunit nuclear assembly > PES-BOP1-WDR12 (PeBoW) complex (3):
Aqoxy6G03049, Aqoxy3G02922, Aqoxy5G03802

Protein biosynthesis > ribosome biogenesis > large ribosomal subunit (LSU) > LSU processome > pre-60S ribosomal subunit nuclear assembly > ARPF2-ARRS1 assembly complex (3):
Aqoxy6G01405 Aqoxy2G02204 Aqoxy2G03309

Protein biosynthesis > ribosome biogenesis > large ribosomal subunit (LSU) > LSU processome > pre-60S ribosomal subunit nuclear assembly > assembly factor (NLE) (1):
Aqoxy2G00153

Protein biosynthesis > ribosome biogenesis > large ribosomal subunit (LSU) > LSU processome > pre-60S ribosomal subunit nuclear assembly > assembly factor (RID3) (4):
Aqoxy3G03138, Aqoxy3G03139, Aqoxy3G04079, Aqoxy6G00898

Protein biosynthesis > ribosome biogenesis > large ribosomal subunit (LSU) > LSU processome > pre-60S ribosomal subunit nuclear assembly > regulatory GTPase (NOG1) (2):
Aqoxy1G00533, Aqoxy3G02133

Protein biosynthesis > ribosome biogenesis > large ribosomal subunit (LSU) > LSU processome > pre-60S ribosomal subunit nuclear assembly > regulatory GTPase (NUG2) (1):
Aqoxy4G01004

Protein biosynthesis > ribosome biogenesis > large ribosomal subunit (LSU) > LSU processome > pre-60S ribosomal subunit nuclear assembly > assembly factor (NOP4) (2):
Aqoxy4G02770, Aqoxy5G01524

Protein biosynthesis > ribosome biogenesis > large ribosomal subunit (LSU) > LSU processome > pre-60S ribosomal subunit nuclear assembly > assembly factor (NSA1) (2):
Aqoxy5G03495, Aqoxy5G03475

Protein biosynthesis > ribosome biogenesis > large ribosomal subunit (LSU) > LSU processome > pre-60S ribosomal subunit nuclear assembly > assembly factor (RPF1) (3):
Aqoxy4G02970, Aqoxy2G01409, Aqoxy2G04194

Protein biosynthesis > ribosome biogenesis > large ribosomal subunit (LSU) > LSU processome > pre-60S ribosomal subunit nuclear assembly > assembly factor (EBP2) (1):
Aqoxy1G01610

Protein biosynthesis > ribosome biogenesis > large ribosomal subunit (LSU) > LSU processome > pre-60S ribosomal subunit nuclear assembly > assembly factor (NOP16) (1):
Aqoxy5G00741

Protein biosynthesis > ribosome biogenesis > large ribosomal subunit (LSU) > LSU processome > pre-60S ribosomal subunit nuclear assembly > assembly factor (NOP15) (1):
Aqoxy1G00240

Protein biosynthesis > ribosome biogenesis > large ribosomal subunit (LSU) > LSU processome > pre-60S ribosomal subunit nuclear assembly > assembly factor (SMO4) (1):
Aqoxy2G00754

Protein biosynthesis > ribosome biogenesis > large ribosomal subunit (LSU) > LSU processome > pre-60S ribosomal subunit nuclear assembly > regulatory GTPase (NUG1/NSN1) (1):
Aqoxy5G01520
